# RNA degradation - Blastococcus brunescens
KEGG pathway bbrg03018
Organism: Blastococcus brunescens (Prokaryotes > Bacteria > Actinomycetota > Blastococcus)
The steps and any description are KEGG's general ones. This genome's genes are matched to them by orthology.
Class: Genetic Information Processing > Folding, sorting and degradation

## Genes
U6N30_07715: Rne/Rng family ribonuclease [K08300; EC 3.1.26.12]
eno (U6N30_02860): phosphopyruvate hydratase [K01689; EC 4.2.1.11]
U6N30_29120: DEAD/DEAH box helicase [K05592; EC 5.6.2.7]
U6N30_28970: RecQ family ATP-dependent DNA helicase [K03654; EC 5.6.2.4]
U6N30_31115: DEAD/DEAH box helicase [K03654; EC 5.6.2.4]
rho (U6N30_22685): transcription termination factor Rho [K03628]
U6N30_15890: ribonuclease J [K12574; EC 3.1.-.-]
U6N30_21045: ribonuclease J [K12574; EC 3.1.-.-]
groL (U6N30_01930): chaperonin GroEL [K04077; EC 5.6.1.7]
U6N30_21875: RNA degradosome polyphosphate kinase [K00937; EC 2.7.4.1]
U6N30_29815: CCA tRNA nucleotidyltransferase [K00974; EC 2.7.7.72, 3.1.3.-, 3.1.4.-]
